A KEGG organism pathway
Organism: Flavobacterium crocinum (Prokaryotes > Bacteria > Bacteroidota > Flavobacterium)
Projected from a reference pathway through KEGG orthologs, so not all of it need apply to this organism.

Reaction sequence 1:
(1) Phosphoenolpyruvate + CO2 => Oxaloacetate. Orthophosphate + Oxaloacetate <=> H2O + Phosphoenolpyruvate + CO2 (R00345, EC 4.1.1.31). Catalysed by phosphoenolpyruvate carboxylase: HYN56_18005.
(2) Oxaloacetate => (S)-Malate. (S)-Malate + NAD+ <=> Oxaloacetate + NADH + H+ (R00342, EC 1.1.1.37). Catalysed by malate dehydrogenase: mdh (HYN56_12450).

Reaction sequence 2 (genes listed for only part of it):
(1) CO2 + D-Ribulose 1,5-bisphosphate => 3-Phospho-D-glycerate. Reaction R00024. No gene is listed for this step.
(2) 3-Phospho-D-glycerate => 3-Phospho-D-glyceroyl phosphate. ATP + 3-Phospho-D-glycerate <=> ADP + 3-Phospho-D-glyceroyl phosphate (R01512, EC 2.7.2.3). Catalysed by phosphoglycerate kinase: pgk (HYN56_04905).
(3) 3-Phospho-D-glyceroyl phosphate => D-Glyceraldehyde 3-phosphate. D-Glyceraldehyde 3-phosphate + Orthophosphate + NAD+ <=> 3-Phospho-D-glyceroyl phosphate + NADH + H+ (R01061, EC 1.2.1.12). Catalysed by glyceraldehyde 3-phosphate dehydrogenase (phosphorylating): HYN56_00085, gap (HYN56_01155), HYN56_19155, gap (HYN56_22125).
(4) D-Glyceraldehyde 3-phosphate <=> Glycerone phosphate (R01015, EC 5.3.1.1). Catalysed by triosephosphate isomerase (TIM): HYN56_14515.
(5) D-Glyceraldehyde 3-phosphate + Glycerone phosphate => D-Fructose 1,6-bisphosphate. D-Fructose 1,6-bisphosphate <=> Glycerone phosphate + D-Glyceraldehyde 3-phosphate (R01068, EC 4.1.2.13). Catalysed by fructose-bisphosphate aldolase, class I: HYN56_04780; fructose-bisphosphate aldolase, class II: HYN56_07590.
(6) D-Fructose 1,6-bisphosphate => D-Fructose 6-phosphate. D-Fructose 1,6-bisphosphate + H2O <=> D-Fructose 6-phosphate + Orthophosphate (R00762, EC 3.1.3.11). Catalysed by fructose-1,6-bisphosphatase I: HYN56_02730.
(7) D-Fructose 6-phosphate + D-Glyceraldehyde 3-phosphate <=> D-Erythrose 4-phosphate + D-Xylulose 5-phosphate (R01067, EC 2.2.1.1). Catalysed by transketolase: HYN56_00245, HYN56_00250, HYN56_10995, HYN56_11000.
(8) D-Erythrose 4-phosphate + Glycerone phosphate => Sedoheptulose 1,7-bisphosphate. Sedoheptulose 1,7-bisphosphate <=> Glycerone phosphate + D-Erythrose 4-phosphate (R01829, EC 4.1.2.13). Catalysed by fructose-bisphosphate aldolase, class I: HYN56_04780; fructose-bisphosphate aldolase, class II: HYN56_07590.
(9) From the product of step 7: D-Erythrose 4-phosphate + D-Fructose 6-phosphate => Sedoheptulose 7-phosphate + D-Glyceraldehyde 3-phosphate. Sedoheptulose 7-phosphate + D-Glyceraldehyde 3-phosphate <=> D-Erythrose 4-phosphate + D-Fructose 6-phosphate (R08575, EC 2.2.1.2). Catalysed by transaldolase: fsa (HYN56_10840), fsa (HYN56_21995).
(10) From the product of step 8: Sedoheptulose 1,7-bisphosphate => Sedoheptulose 7-phosphate. Reaction R01845. No gene is listed for this step.
(11) Sedoheptulose 7-phosphate + D-Glyceraldehyde 3-phosphate <=> D-Ribose 5-phosphate + D-Xylulose 5-phosphate (R01641, EC 2.2.1.1). Catalysed by transketolase: HYN56_00245, HYN56_00250, HYN56_10995, HYN56_11000.
(12) D-Ribose 5-phosphate <=> D-Ribulose 5-phosphate (R01056, EC 5.3.1.6). Catalysed by ribose 5-phosphate isomerase B: rpiB (HYN56_05150).
(13) From the product of step 11: D-Xylulose 5-phosphate => D-Ribulose 5-phosphate. D-Ribulose 5-phosphate <=> D-Xylulose 5-phosphate (R01529, EC 5.1.3.1). Catalysed by ribulose-phosphate 3-epimerase: HYN56_07430.
(14) D-Ribulose 5-phosphate => D-Ribulose 1,5-bisphosphate. Reaction R01523. No gene is listed for this step.

Further reactions:
- Oxaloacetate => Phosphoenolpyruvate. ATP + Oxaloacetate <=> ADP + Phosphoenolpyruvate + CO2 (R00341, EC 4.1.1.49). Catalysed by phosphoenolpyruvate carboxykinase (ATP): pckA (HYN56_07040).
- (S)-Malate <=> Pyruvate + CO2. (S)-Malate + NADP+ <=> Pyruvate + CO2 + NADPH + H+ (R00216, EC 1.1.1.40). Catalysed by malate dehydrogenase (oxaloacetate-decarboxylating)(NADP+): HYN56_08625.

The pathway described above: Carbon fixation in photosynthetic organisms - Flavobacterium crocinum
KEGG pathway fcr00710
Class: Metabolism > Energy metabolism

Modules complete in this genome:
- CAM (Crassulacean acid metabolism), dark (M00168)
